Organism: Cytobacillus firmus. Proteins placed by automatic annotation (unreviewed entries).

Member: purine-nucleoside phosphorylase (EC 2.4.2.1). Genes: DFO70_111172 (A0A366JNM9)
  a purine 2'-deoxy-D-ribonucleoside + phosphate = a purine nucleobase + 2-deoxy-alpha-D-ribose 1-phosphate [RHEA:36431]

Pathway: purine nucleoside salvage (purine metabolism) in Cytobacillus firmus.
